A KEGG organism pathway
Organism: Lysobacter soli (Prokaryotes > Bacteria > other Gammaproteobacteria > Lysobacter)
Projected from a reference pathway through KEGG orthologs, so not all of it need apply to this organism.

Reactions
Homogentisate => 4-Maleylacetoacetate. Homogentisate + Oxygen <=> 4-Maleylacetoacetate (R02519, EC 1.13.11.5). Catalysed by homogentisate 1,2-dioxygenase: GOY17_03215.
4-Maleylacetoacetate <=> 4-Fumarylacetoacetate (R03181, EC 5.2.1.2). Catalysed by maleylacetoacetate isomerase: maiA (GOY17_03380).
4-Fumarylacetoacetate => Fumarate + Acetoacetate. Acetoacetate + Fumarate <=> 4-Fumarylacetoacetate + H2O (R01364, EC 3.7.1.2). Catalysed by fumarylacetoacetate (FAA) hydrolase: GOY17_03375.
Acrylamide => Acrylic acid. Acrylic acid + Ammonia <=> Acrylamide + H2O (R05551, EC 3.5.1.4). Catalysed by amidase: GOY17_05115.
2-Phenylacetamide => Phenylacetic acid. 2-Phenylacetamide + H2O <=> Phenylacetic acid + Ammonia (R02540, EC 3.5.1.4). Catalysed by amidase: GOY17_05115.

Compounds on the reference map, across all species
Fumarate; Acetoacetate; (S)-Lactate; Acrylic acid; Homogentisate; 2-Hydroxy-2,4-pentadienoate; Phenylacetaldehyde; Lactoyl-CoA; Propenoyl-CoA; 4-Maleylacetoacetate; 4-Fumarylacetoacetate; Acrylamide; Acrylonitrile; 2-Phenylacetamide; 3-Hydroxyphenylacetate; 2-Hydroxyphenylacetate; Styrene; Styrene-cis-2,3-dihydrodiol; 3-Vinylcatechol; Phenylacetic acid; 2-Hydroxy-6-oxoocta-2,4,7-trienoate; Phenylacetonitrile; (Z)-Phenylacetaldehyde oxime; (S)-2-Phenyloxirane

This pathway is Styrene degradation - Lysobacter soli.
KEGG pathway lsol00643
Class: Metabolism > Xenobiotics biodegradation and metabolism

Related pathways
Citrate cycle (TCA cycle); Phenylalanine metabolism; Benzoate degradation; Pyruvate metabolism; Propanoate metabolism
